# Carbon fixation in photosynthetic organisms - Candidatus Paraluminiphilus aquimaris
KEGG pathway paqm00710
Organism: Candidatus Paraluminiphilus aquimaris (Prokaryotes > Bacteria > other Gammaproteobacteria > Paraluminiphilus)
Genes are placed on KEGG's reference pathway by orthology. The organism may not use every step.
Class: Metabolism > Energy metabolism

[CAM (Crassulacean acid metabolism), dark (module M00168, complete in this genome)]
(1) Phosphoenolpyruvate + CO2 => Oxaloacetate. Orthophosphate + Oxaloacetate <=> H2O + Phosphoenolpyruvate + CO2 (R00345, EC 4.1.1.31). Catalysed by phosphoenolpyruvate carboxylase: E0F26_05535.
(2) Oxaloacetate => (S)-Malate. (S)-Malate + NAD+ <=> Oxaloacetate + NADH + H+ (R00342, EC 1.1.1.37). Catalysed by malate dehydrogenase: E0F26_09865.

[Reductive pentose phosphate cycle (Calvin cycle) (module M00165, partly present)]
(1) CO2 + D-Ribulose 1,5-bisphosphate => 3-Phospho-D-glycerate. Reaction R00024. No gene is listed for this step.
(2) 3-Phospho-D-glycerate => 3-Phospho-D-glyceroyl phosphate. ATP + 3-Phospho-D-glycerate <=> ADP + 3-Phospho-D-glyceroyl phosphate (R01512, EC 2.7.2.3). Catalysed by phosphoglycerate kinase: E0F26_02290.
(3) 3-Phospho-D-glyceroyl phosphate => D-Glyceraldehyde 3-phosphate. D-Glyceraldehyde 3-phosphate + Orthophosphate + NAD+ <=> 3-Phospho-D-glyceroyl phosphate + NADH + H+ (R01061, EC 1.2.1.12). Catalysed by glyceraldehyde 3-phosphate dehydrogenase (phosphorylating): gap (E0F26_05545), E0F26_08610.
(4) D-Glyceraldehyde 3-phosphate <=> Glycerone phosphate (R01015, EC 5.3.1.1). Catalysed by triosephosphate isomerase (TIM): tpiA (E0F26_09970).
(5) D-Glyceraldehyde 3-phosphate + Glycerone phosphate => D-Fructose 1,6-bisphosphate. D-Fructose 1,6-bisphosphate <=> Glycerone phosphate + D-Glyceraldehyde 3-phosphate (R01068, EC 4.1.2.13). Catalysed by fructose-bisphosphate aldolase, class II: E0F26_02285.
(6) D-Fructose 1,6-bisphosphate => D-Fructose 6-phosphate. Reaction R00762. No gene is listed for this step.
(7) D-Fructose 6-phosphate + D-Glyceraldehyde 3-phosphate <=> D-Erythrose 4-phosphate + D-Xylulose 5-phosphate (R01067, EC 2.2.1.1). Catalysed by transketolase: tkt (E0F26_02300).
(8) D-Erythrose 4-phosphate + Glycerone phosphate => Sedoheptulose 1,7-bisphosphate. Sedoheptulose 1,7-bisphosphate <=> Glycerone phosphate + D-Erythrose 4-phosphate (R01829, EC 4.1.2.13). Catalysed by fructose-bisphosphate aldolase, class II: E0F26_02285.
(9) From the product of step 7: D-Erythrose 4-phosphate + D-Fructose 6-phosphate => Sedoheptulose 7-phosphate + D-Glyceraldehyde 3-phosphate. Sedoheptulose 7-phosphate + D-Glyceraldehyde 3-phosphate <=> D-Erythrose 4-phosphate + D-Fructose 6-phosphate (R08575, EC 2.2.1.2). Catalysed by transaldolase: tal (E0F26_10020).
(10) From the product of step 8: Sedoheptulose 1,7-bisphosphate => Sedoheptulose 7-phosphate. Reaction R01845. No gene is listed for this step.
(11) Sedoheptulose 7-phosphate + D-Glyceraldehyde 3-phosphate <=> D-Ribose 5-phosphate + D-Xylulose 5-phosphate (R01641, EC 2.2.1.1). Catalysed by transketolase: tkt.
(12) D-Ribose 5-phosphate <=> D-Ribulose 5-phosphate (R01056, EC 5.3.1.6). Catalysed by ribose 5-phosphate isomerase A: rpiA (E0F26_02325).
(13) From the product of step 11: D-Xylulose 5-phosphate => D-Ribulose 5-phosphate. D-Ribulose 5-phosphate <=> D-Xylulose 5-phosphate (R01529, EC 5.1.3.1). Catalysed by ribulose-phosphate 3-epimerase: E0F26_04025.
(14) D-Ribulose 5-phosphate => D-Ribulose 1,5-bisphosphate. Reaction R01523. No gene is listed for this step.

[Further reactions]
- Oxaloacetate => Phosphoenolpyruvate. ATP + Oxaloacetate <=> ADP + Phosphoenolpyruvate + CO2 (R00341, EC 4.1.1.49). Catalysed by phosphoenolpyruvate carboxykinase (ATP): E0F26_00760.
- (S)-Malate <=> Pyruvate + CO2. (S)-Malate + NADP+ <=> Pyruvate + CO2 + NADPH + H+ (R00216, EC 1.1.1.40). Catalysed by malate dehydrogenase (oxaloacetate-decarboxylating)(NADP+): E0F26_01650.

[Modules complete in this genome]
- CAM (Crassulacean acid metabolism), dark (M00168)
